Organism: Caenorhabditis elegans

Inferred computationally, by protein orthology, from the curated human pathway; names of forms and residue numbers follow that pathway's proteins.

Steps:

Step 1: 5-hydroxyindole acetaldehyde to 5-hydroxyindole acetic acid
Reaction: HIALD + NAD -> NADH + HIAA + H+
Location: mitochondrial matrix
Catalyst: ALDH2 tetramer, aldehyde dehydrogenase (NAD+) activity (EC 1.2.1.3)
Where:
  HIALD = (5-hydroxyindol-3-yl)acetaldehyde
  HIAA = (5-hydroxyindol-3-yl)acetic acid
  ALDH2 tetramer = complex of 4 alh-1
Evidence (PubMed): 17010132, 8778744

Genes (1): alh-1

These steps make up the pathway: Metabolism of serotonin
Reactome R-CEL-380612; GO: serotonin catabolic process (GO:0042429)

Parent pathway: Clearance of seratonin